# Photosynthesis > photophosphorylation > photosystem I > LHC-I complex > component LHCa1

Organism: Solanum lycopersicum
Source: MapMan bin assignment (PLAZA 5.0)

Genes assigned to this bin (1):
- LOC101253380 (chlorophyll a-b binding protein 6A, chloroplastic)

Identifier: 1.1.4.1.1
Parent bin: Photosynthesis > photophosphorylation > photosystem I > LHC-I complex
